A KEGG organism pathway
Organism: Vreelandella sp. SM1641 (Prokaryotes > Bacteria > other Gammaproteobacteria > Vreelandella)
Derived from the reference map by orthology, which does not show that the pathway is active here.

[Reactions]
  L-4-Hydroxyphenylglycine + L-Arginine + L-Serine => Nocardicin G. 5 ATP + 3 L-4-Hydroxyphenylglycine + L-Arginine + L-Serine + H2O <=> 5 AMP + 5 Diphosphate + Nocardicin G + L-4-Hydroxyphenylglycyl-L-arginine (R10880). Catalysed by MbtH protein: V8F66_04595.
  L-Aspartate => 4-Phospho-L-aspartate. ATP + L-Aspartate <=> ADP + 4-Phospho-L-aspartate (R00480, EC 2.7.2.4). Catalysed by aspartate kinase: V8F66_03640.
  Sulfate => Adenylyl sulfate. ATP + Sulfate <=> Diphosphate + Adenylyl sulfate (R00529, EC 2.7.7.4). Catalysed by bifunctional enzyme CysN/CysC: cysN (V8F66_07010); sulfate adenylyltransferase subunit 1: cysN (V8F66_07795); sulfate adenylyltransferase subunit 2: cysD (V8F66_07005), cysD (V8F66_07790).
  Pyruvate + L-Aspartate 4-semialdehyde => (2S,4S)-4-Hydroxy-2,3,4,5-tetrahydrodipicolinate. L-Aspartate 4-semialdehyde + Pyruvate <=> (2S,4S)-4-Hydroxy-2,3,4,5-tetrahydrodipicolinate + H2O (R10147, EC 4.3.3.7). Catalysed by 4-hydroxy-tetrahydrodipicolinate synthase: V8F66_14330, dapA (V8F66_16705).
  (2S,4S)-4-Hydroxy-2,3,4,5-tetrahydrodipicolinate => 2,3,4,5-Tetrahydrodipicolinate. 2,3,4,5-Tetrahydrodipicolinate + NAD+ + H2O <=> (2S,4S)-4-Hydroxy-2,3,4,5-tetrahydrodipicolinate + NADH + H+ (R04198, EC 1.17.1.8). Catalysed by 4-hydroxy-tetrahydrodipicolinate reductase: dapB (V8F66_01490).
  (2S,4S)-4-Hydroxy-2,3,4,5-tetrahydrodipicolinate => 2,3,4,5-Tetrahydrodipicolinate. 2,3,4,5-Tetrahydrodipicolinate + NADP+ + H2O <=> (2S,4S)-4-Hydroxy-2,3,4,5-tetrahydrodipicolinate + NADPH + H+ (R04199, EC 1.17.1.8). Catalysed by 4-hydroxy-tetrahydrodipicolinate reductase: dapB.

[Other genes on the map]
  asd (V8F66_11995): (GenBank) aspartate-semialdehyde dehydrogenase [K00133; EC 1.2.1.11]

Name of this pathway: Monobactam biosynthesis - Vreelandella sp. SM1641
KEGG pathway vrs00261
Class: Metabolism > Biosynthesis of other secondary metabolites
